Lipid metabolism > lipid degradation > fatty acid degradation > glyoxylate cycle > aconitase
Oryza sativa Kitaake, MapMan bin assignment (PLAZA 5.0)

Identifier: 5.7.3.6.2
Parent bin: Lipid metabolism > lipid degradation > fatty acid degradation > glyoxylate cycle

Genes assigned to this bin (2):
- OsKitaake03g030500
- OsKitaake08g058600
